Pyrimidine metabolism in Chryseobacterium indologenes AA5
Subsystem of EMBL GEMs Chryseobacterium indologenes AA5, a genome-scale metabolic model of Chryseobacterium indologenes AA5. It holds 4 reactions and 3 genes.
The model file names no subsystems; reactions are grouped by the subsystem or pathway that their identifiers have in BiGG, VMH, KEGG or MetaCyc, so a group may be only a fragment of its pathway.

1. DCMP deaminase, EC 3.5.4.12
   DCMP + H+ + H2O <=> DUMP + Ammonium  (cytosol)
   Genes: WP_034692520.1

2. ITP:cytidine 5'-phosphotransferase, EC 2.7.1.48
   Cytidine + ITP => CMP + H+ + IDP  (cytosol)
   Genes: WP_034697618.1

3. Pyruvate kinase(5), EC 2.7.1.40
   H+ + IDP + Phosphoenolpyruvate => ITP + Pyruvate  (cytosol)
   Genes: WP_079243291.1

4. Uridine kinase (ITP:Uridine), EC 2.7.1.48
   ITP + Uridine => H+ + IDP + UMP  (cytosol)
   Genes: WP_034697618.1

Genes: WP_034692520.1, WP_034697618.1, WP_079243291.1